Acarbose and validamycin biosynthesis - Tateyamaria sp. SN3-11
KEGG pathway tate00525
Organism: Tateyamaria sp. SN3-11 (Prokaryotes > Bacteria > Alphaproteobacteria > Tateyamaria)
Genes are placed on KEGG's reference pathway by orthology. The organism may not use every step.
Only part of this genome's gene assignments is listed here.
Class: Metabolism > Biosynthesis of other secondary metabolites

Reactions
* dTDP-glucose => dTDP-4-oxo-6-deoxy-D-glucose. dTDP-glucose <=> dTDP-4-oxo-6-deoxy-D-glucose + H2O (R06513, EC 4.2.1.46). Catalysed by dTDP-glucose 4,6-dehydratase: rfbB (ACMHLQ_13055).
